Clusters of the STRING functional association network
Organism: Henningerozyma blattae CBS 6284
Each line gives the genes, then the name.

TBLA0A00670, TBLA0A00930, TBLA0A03200, TBLA0A04250, TBLA0A05070, TBLA0A05670, TBLA0A06180, TBLA0A07690, TBLA0A08190, TBLA0A09920, TBLA0B03280, TBLA0B03500, TBLA0B04200, TBLA0B05210, TBLA0B05250, TBLA0B05280, TBLA0B05540, TBLA0B07170, TBLA0B09890, TBLA0C04390, TBLA0D00400, TBLA0D02080, TBLA0D03470, TBLA0D04940, TBLA0D05750, TBLA0E03600, TBLA0E04100, TBLA0E04260, TBLA0F01000, TBLA0F01110, TBLA0F03000, TBLA0F03500, TBLA0F03780, TBLA0G03570, TBLA0H00220, TBLA0H02140, TBLA0I02790, TBLA0J00230 -> Cytoplasmic stress granule, and RNA helicase activity
TBLA0A00670, TBLA0A00930, TBLA0A03200, TBLA0A04250, TBLA0A06180, TBLA0A07690, TBLA0A08190, TBLA0B03280, TBLA0B04200, TBLA0B05210, TBLA0B05250, TBLA0B05280, TBLA0B05540, TBLA0B07170, TBLA0B09890, TBLA0C04390, TBLA0D02080, TBLA0D03470, TBLA0D04940, TBLA0D05750, TBLA0E04100, TBLA0E04260, TBLA0F01000, TBLA0F01110, TBLA0F03000, TBLA0F03500, TBLA0F03780, TBLA0G03570, TBLA0H00220, TBLA0I02790, TBLA0J00230 -> Cytoplasmic stress granule, and RNA helicase activity
TBLA0A00670, TBLA0A00930, TBLA0A03200, TBLA0A04250, TBLA0A06180, TBLA0A07690, TBLA0B04200, TBLA0B05250, TBLA0B05280, TBLA0B05540, TBLA0B09890, TBLA0C04390, TBLA0D02080, TBLA0D04940, TBLA0D05750, TBLA0E04100, TBLA0E04260, TBLA0F01000, TBLA0F01110, TBLA0F03500, TBLA0F03780, TBLA0H00220, TBLA0J00230 -> Mixed, incl. Eukaryotic translation initiation factor 4F complex, and poly(A) binding
TBLA0A00670, TBLA0A00930, TBLA0A06180, TBLA0A07690, TBLA0B04200, TBLA0B05250, TBLA0B05280, TBLA0B09890, TBLA0C04390, TBLA0D04940, TBLA0D05750, TBLA0E04100, TBLA0F03500, TBLA0F03780, TBLA0H00220, TBLA0J00230 -> Mixed, incl. Eukaryotic translation initiation factor 4F complex, and poly(A) binding
TBLA0A00930, TBLA0A07690, TBLA0B05280, TBLA0B09890, TBLA0C04390, TBLA0D04940, TBLA0D05750, TBLA0E04100, TBLA0F03500, TBLA0H00220, TBLA0J00230 -> Eukaryotic translation initiation factor 4F complex, and mRNA localization resulting in post-transcriptional regulation of gene expression
TBLA0A07690, TBLA0B09890, TBLA0C04390, TBLA0D05750, TBLA0H00220 -> Eukaryotic translation initiation factor 4F complex
TBLA0A03200, TBLA0A04250, TBLA0B05540, TBLA0F01000, TBLA0F01110 -> Translation release factor complex, and DNA2/NAM7-like helicase
TBLA0B03280, TBLA0B05210, TBLA0B07170, TBLA0D03470, TBLA0F03000, TBLA0G03570 -> Pre-mRNA-splicing factor Cwc2/Slt11, and K Homology domain, type 1
TBLA0A01040, TBLA0A02930, TBLA0A03830, TBLA0A06980, TBLA0A07650, TBLA0A07810, TBLA0A08840, TBLA0A09710, TBLA0A09750, TBLA0B05260, TBLA0B08010, TBLA0B08590, TBLA0B08730, TBLA0C00550, TBLA0C00970, TBLA0C02360, TBLA0C04320, TBLA0C04330, TBLA0C05210, TBLA0C06430, TBLA0D01320, TBLA0D01510, TBLA0E00650, TBLA0E04500, TBLA0F02590, TBLA0G00210, TBLA0G00760, TBLA0H00830, TBLA0H02690, TBLA0I00760, TBLA0I02640, TBLA0J00890, TBLA0J01480 -> mRNA cleavage factor complex, and Serine-threonine protein phosphatase, N-terminal
TBLA0A01040, TBLA0A02930, TBLA0A03830, TBLA0A06980, TBLA0A07650, TBLA0A08840, TBLA0A09710, TBLA0A09750, TBLA0B05260, TBLA0B08010, TBLA0B08730, TBLA0C00550, TBLA0C00970, TBLA0C02360, TBLA0C04320, TBLA0C04330, TBLA0C06430, TBLA0D01320, TBLA0D01510, TBLA0E00650, TBLA0E04500, TBLA0G00210, TBLA0G00760, TBLA0H00830, TBLA0H02690, TBLA0I00760, TBLA0I02640, TBLA0J01480 -> mRNA cleavage factor complex, and Serine-threonine protein phosphatase, N-terminal
TBLA0A01040, TBLA0A02930, TBLA0A03830, TBLA0A06980, TBLA0A07650, TBLA0A08840, TBLA0A09750, TBLA0B05260, TBLA0B08010, TBLA0B08730, TBLA0C00970, TBLA0C02360, TBLA0C04320, TBLA0C04330, TBLA0C06430, TBLA0D01320, TBLA0E00650, TBLA0G00210, TBLA0G00760, TBLA0H00830, TBLA0H02690, TBLA0I00760, TBLA0I02640 -> mRNA cleavage factor complex, and Serine-threonine protein phosphatase, N-terminal
TBLA0A02930, TBLA0A03830, TBLA0A08840, TBLA0A09750, TBLA0B08730, TBLA0C00970, TBLA0C02360, TBLA0C04320, TBLA0C04330, TBLA0C06430, TBLA0D01320, TBLA0E00650, TBLA0G00210, TBLA0G00760, TBLA0H00830, TBLA0H02690, TBLA0I00760, TBLA0I02640 -> mRNA cleavage factor complex
TBLA0A02930, TBLA0A03830, TBLA0A08840, TBLA0A09750, TBLA0B08730, TBLA0C00970, TBLA0C02360, TBLA0E00650, TBLA0G00210, TBLA0G00760, TBLA0H00830, TBLA0H02690, TBLA0I00760 -> mRNA cleavage and polyadenylation specificity factor complex
TBLA0A02930, TBLA0A03830, TBLA0A09750, TBLA0B08730, TBLA0C02360, TBLA0E00650, TBLA0I00760 -> mRNA cleavage and polyadenylation specificity factor complex
TBLA0A08840, TBLA0C00970, TBLA0G00210, TBLA0H00830, TBLA0H02690 -> Regulation of protein localization to cell division site involved in cytokinesis, and Positive regulation of telomere maintenance
TBLA0C04320, TBLA0C04330, TBLA0C06430, TBLA0D01320, TBLA0I02640 -> Transcription termination and cleavage factor C-terminal, and Polyribonucleotide 5-hydroxyl-kinase Clp1/Grc3
TBLA0A09710, TBLA0C00550, TBLA0D01510, TBLA0E04500, TBLA0J01480 -> Starch/carbohydrate-binding module (family 53), and Protein serine/threonine phosphatase inhibitor activity
TBLA0A07810, TBLA0B08590, TBLA0C05210, TBLA0F02590, TBLA0J00890 -> HRP1, RNA recognition motif 1, and Negative regulation of mRNA polyadenylation
TBLA0B02450, TBLA0C02130, TBLA0C02500, TBLA0D01270, TBLA0F03870 -> Mixed, incl. Protein arginine N-methyltransferase, and Methyltransferase domain
TBLA0A05830, TBLA0A08370, TBLA0A09290, TBLA0C06960, TBLA0D03960, TBLA0E00910, TBLA0G03430 -> tRNA 3-trailer cleavage, and Exonuclease, RNase T/DNA polymerase III
TBLA0A01780, TBLA0A04240, TBLA0A04780, TBLA0A05560, TBLA0A06620, TBLA0A08540, TBLA0A08760, TBLA0A10480, TBLA0B00320, TBLA0B00580, TBLA0B02420, TBLA0B02500, TBLA0B03490, TBLA0B04350, TBLA0B08360, TBLA0B09380, TBLA0B09600, TBLA0C01420, TBLA0C01480, TBLA0C01590, TBLA0C03490, TBLA0C03950, TBLA0C05440, TBLA0C06840, TBLA0C07160, TBLA0D00580, TBLA0D03380, TBLA0D03540, TBLA0D04590, TBLA0E01600, TBLA0E01990, TBLA0E02170, TBLA0E03290, TBLA0E03300, TBLA0E03660, TBLA0E03810, TBLA0F02550, TBLA0G01570, TBLA0G03000, TBLA0H00670, TBLA0H01080, TBLA0H03890, TBLA0I01330, TBLA0J00760, TBLA0J00970 -> Mixed, incl. Heat shock protein binding, and Protein refolding
TBLA0A01780, TBLA0A04240, TBLA0A04780, TBLA0A06620, TBLA0A08540, TBLA0A08760, TBLA0B00320, TBLA0B00580, TBLA0B02500, TBLA0B03490, TBLA0B04350, TBLA0B08360, TBLA0B09380, TBLA0B09600, TBLA0C01420, TBLA0C01480, TBLA0C01590, TBLA0C03490, TBLA0C03950, TBLA0C05440, TBLA0C06840, TBLA0C07160, TBLA0D00580, TBLA0D03380, TBLA0D03540, TBLA0D04590, TBLA0E01600, TBLA0E01990, TBLA0E03290, TBLA0E03300, TBLA0E03660, TBLA0E03810, TBLA0F02550, TBLA0G01570, TBLA0G03000, TBLA0H00670, TBLA0H01080, TBLA0H03890, TBLA0I01330, TBLA0J00760 -> Mixed, incl. Heat shock protein binding, and Protein refolding
TBLA0A04240, TBLA0A04780, TBLA0A08540, TBLA0A08760, TBLA0B00320, TBLA0B00580, TBLA0B02500, TBLA0B03490, TBLA0B04350, TBLA0B08360, TBLA0B09380, TBLA0C01420, TBLA0C01480, TBLA0C01590, TBLA0C03490, TBLA0C03950, TBLA0C05440, TBLA0C07160, TBLA0D00580, TBLA0D03380, TBLA0D04590, TBLA0E01600, TBLA0E01990, TBLA0E03290, TBLA0E03300, TBLA0E03660, TBLA0E03810, TBLA0F02550, TBLA0G01570, TBLA0G03000, TBLA0H00670, TBLA0H01080, TBLA0H03890, TBLA0I01330, TBLA0J00760 -> Chaperone binding, and Heat shock protein 70 family
TBLA0A04780, TBLA0B00320, TBLA0B02500, TBLA0B03490, TBLA0B04350, TBLA0B08360, TBLA0B09380, TBLA0C01420, TBLA0C01480, TBLA0C01590, TBLA0C03490, TBLA0C03950, TBLA0C07160, TBLA0D00580, TBLA0D03380, TBLA0D04590, TBLA0E01600, TBLA0E01990, TBLA0E03300, TBLA0E03660, TBLA0E03810, TBLA0G01570, TBLA0H00670, TBLA0H01080, TBLA0H03890, TBLA0I01330 -> Heat shock protein binding, and ATPase regulator activity
TBLA0B00320, TBLA0B02500, TBLA0B04350, TBLA0B09380, TBLA0C03490, TBLA0C07160, TBLA0D00580, TBLA0D04590, TBLA0E01600, TBLA0E03660, TBLA0E03810, TBLA0H03890 -> MreB/Mbl protein, and Hsp70 protein binding
TBLA0B00320, TBLA0B09380, TBLA0D00580, TBLA0E01600, TBLA0E03660, TBLA0E03810 -> Heat shock protein 70kD, C-terminal domain superfamily, and DnaJ homolog subfamily A member 1/2-like
TBLA0B08360, TBLA0C01590, TBLA0C03950, TBLA0G01570, TBLA0H00670, TBLA0H01080, TBLA0I01330 -> Mixed, incl. Activator of Hsp90 ATPase, Aha1, and Positive regulation of telomere maintenance
TBLA0A04240, TBLA0A08540, TBLA0A08760, TBLA0E03290, TBLA0F02550 -> Clp ATPase, C-terminal, and Mitochondrial chromosome
TBLA0B00980, TBLA0C03090, TBLA0C06320, TBLA0D01060, TBLA0D03690, TBLA0D05540, TBLA0E00440, TBLA0E03390, TBLA0F02190, TBLA0G02370, TBLA0H00890, TBLA0H01740, TBLA0H02490, TBLA0J01120, TBLA0J01730 -> Chaperonin-mediated protein folding
TBLA0C03090, TBLA0D03690, TBLA0D05540, TBLA0F02190, TBLA0G02370, TBLA0H00890, TBLA0H01740, TBLA0H02490 -> Chaperonin-containing T-complex
TBLA0A03370, TBLA0A03620, TBLA0A04100, TBLA0A04590, TBLA0A04710, TBLA0A04890, TBLA0A05960, TBLA0A07110, TBLA0A10250, TBLA0A10740, TBLA0A10760, TBLA0B00260, TBLA0B01810, TBLA0B03430, TBLA0B03460, TBLA0B05570, TBLA0B06410, TBLA0B06610, TBLA0B07270, TBLA0B07800, TBLA0B08540, TBLA0B09970, TBLA0C00110, TBLA0C02340, TBLA0C02510, TBLA0C03400, TBLA0C04370, TBLA0C04550, TBLA0C06530, TBLA0C06690, TBLA0D02300, TBLA0D04140, TBLA0D05000, TBLA0E01880, TBLA0E02200, TBLA0E02300, TBLA0E03130, TBLA0E03820, TBLA0E03930, TBLA0E04770, TBLA0F00200, TBLA0F01200, TBLA0F01290, TBLA0G00220, TBLA0G00410, TBLA0G00950, TBLA0G02540, TBLA0G03240, TBLA0H00560, TBLA0H00570, TBLA0H01340, TBLA0H02500, TBLA0I02060, TBLA0I02700, TBLA0J01000, TBLA0J01810, TBLA0J02065 -> Mostly uncharacterized, incl. Zinc finger C2H2 superfamily, and Flocculin
TBLA0A03370, TBLA0A03620, TBLA0A04590, TBLA0A04890, TBLA0A05960, TBLA0A07110, TBLA0A10740, TBLA0A10760, TBLA0B01810, TBLA0B03430, TBLA0B03460, TBLA0B05570, TBLA0B07270, TBLA0B08540, TBLA0B09970, TBLA0C00110, TBLA0C03400, TBLA0C04370, TBLA0C04550, TBLA0C06530, TBLA0C06690, TBLA0D02300, TBLA0E01880, TBLA0E03130, TBLA0E03820, TBLA0F01290, TBLA0G00950, TBLA0G02540, TBLA0G03240, TBLA0H00560, TBLA0I02700, TBLA0J01810, TBLA0J02065 -> Mostly uncharacterized, incl. Flocculin, and GLC7-interacting protein 4
TBLA0B00980, TBLA0C06320, TBLA0E00440, TBLA0E03390, TBLA0J01120, TBLA0J01730 -> Prefoldin complex
TBLA0A03620, TBLA0A05960, TBLA0A07110, TBLA0A10740, TBLA0A10760, TBLA0B05570, TBLA0B07270, TBLA0B08540, TBLA0C03400, TBLA0C04550, TBLA0C06530, TBLA0D02300, TBLA0E03130, TBLA0F01290, TBLA0G00950, TBLA0I02700, TBLA0J01810 -> Mixed, incl. GLEYA domain, and Collagen formation
TBLA0A00410, TBLA0A00620, TBLA0A00660, TBLA0A00770, TBLA0A00940, TBLA0A01010, TBLA0A04310, TBLA0A04570, TBLA0A04700, TBLA0A05040, TBLA0A05060, TBLA0A05080, TBLA0A07350, TBLA0A07365, TBLA0A07520, TBLA0A07990, TBLA0A08230, TBLA0A09830, TBLA0A10040, TBLA0B00210, TBLA0B01530, TBLA0B03820, TBLA0B07550, TBLA0B08570, TBLA0C06280, TBLA0D01010, TBLA0D05390, TBLA0E02800, TBLA0E02930, TBLA0E03470, TBLA0E04170, TBLA0E04960, TBLA0F00750, TBLA0F01810, TBLA0F04260, TBLA0G01990, TBLA0G02000, TBLA0H00610, TBLA0H00960, TBLA0H01320, TBLA0H01350, TBLA0H01630, TBLA0H01710, TBLA0H02900, TBLA0H03780, TBLA0I03400, TBLA0I03460, TBLA0J01710 -> Mixed, incl. Antioxidant activity, and Thioredoxin
TBLA0A00410, TBLA0A00620, TBLA0A00660, TBLA0A00770, TBLA0A00940, TBLA0A04700, TBLA0A05080, TBLA0A07350, TBLA0A07365, TBLA0A08230, TBLA0A09830, TBLA0B00210, TBLA0B01530, TBLA0B03820, TBLA0B07550, TBLA0B08570, TBLA0E02800, TBLA0E02930, TBLA0E04170, TBLA0F00750, TBLA0F04260, TBLA0G01990, TBLA0G02000, TBLA0H00960, TBLA0H01320, TBLA0H01350, TBLA0H01630, TBLA0H01710, TBLA0H02900, TBLA0H03780, TBLA0I03400, TBLA0I03460 -> Antioxidant activity, and Glutathione synthesis and recycling
TBLA0A00410, TBLA0A00660, TBLA0A00770, TBLA0A00940, TBLA0A05080, TBLA0A07350, TBLA0A07365, TBLA0A08230, TBLA0B01530, TBLA0B07550, TBLA0B08570, TBLA0E02800, TBLA0E02930, TBLA0F00750, TBLA0F04260, TBLA0G01990, TBLA0G02000, TBLA0H00960, TBLA0H01320, TBLA0H01350, TBLA0H01630, TBLA0H01710, TBLA0I03400 -> Antioxidant activity, and Protein repair
TBLA0A00410, TBLA0A00660, TBLA0A00770, TBLA0A00940, TBLA0A07350, TBLA0B01530, TBLA0B07550, TBLA0B08570, TBLA0E02800, TBLA0E02930, TBLA0F04260, TBLA0G01990, TBLA0G02000, TBLA0H01320, TBLA0H01350, TBLA0H01630, TBLA0H01710, TBLA0I03400 -> Detoxification of Reactive Oxygen Species, and NFE2L2 regulating anti-oxidant/detoxification enzymes
TBLA0A00410, TBLA0A00770, TBLA0A00940, TBLA0A07350, TBLA0B07550, TBLA0B08570, TBLA0E02930, TBLA0F04260, TBLA0H01320, TBLA0H01350, TBLA0H01630, TBLA0I03400 -> Protein repair, and Thioredoxin peroxidase activity
TBLA0A00410, TBLA0A00770, TBLA0B07550, TBLA0E02930, TBLA0H01320, TBLA0H01350, TBLA0H01630 -> NFE2L2 regulating anti-oxidant/detoxification enzymes, and Redox-active center
